A KEGG organism pathway
Organism: Hyphococcus formosus (Prokaryotes > Bacteria > Alphaproteobacteria > Hyphococcus)
Genes are placed on KEGG's reference pathway by orthology. The organism may not use every step.
Only part of this genome's gene assignments is listed here.

## Reactions
* Sulfate <=> Adenylyl sulfate. ATP + Sulfate <=> Diphosphate + Adenylyl sulfate (R00529, EC 2.7.7.4). Catalysed by bifunctional enzyme CysN/CysC: cysN (ABFZ83_02815); sulfate adenylyltransferase subunit 2: cysD (ABFZ83_02820).
* Adenylyl sulfate => 3'-Phosphoadenylyl sulfate. ATP + Adenylyl sulfate <=> ADP + 3'-Phosphoadenylyl sulfate (R00509, EC 2.7.1.25). Catalysed by bifunctional enzyme CysN/CysC: cysN.
* 3-(Methylthio)propanoyl-CoA => 3-(Methylthio)acryloyl-CoA. 3-(Methylthio)propanoyl-CoA + Acceptor <=> 3-(Methylthio)acryloyl-CoA + Reduced acceptor (R11130, EC 1.3.99.41). Catalysed by 3-(methylsulfanyl)propanoyl-CoA dehydrogenase: ABFZ83_09140.
* L-Serine => O-Acetyl-L-serine. L-Serine + Acetyl-CoA <=> O-Acetyl-L-serine + CoA (R00586, EC 2.3.1.30). Catalysed by serine O-acetyltransferase: cysE (ABFZ83_14720).
* 3'-Phosphoadenylyl sulfate => Adenylyl sulfate. 3'-Phosphoadenylyl sulfate + H2O <=> Adenylyl sulfate + Orthophosphate (R00508, EC 3.1.3.7). Catalysed by 3'(2'), 5'-bisphosphate nucleotidase: cysQ (ABFZ83_08575).
* O-Succinyl-L-homoserine + Hydrogen sulfide => Succinate + L-Homocysteine. O-Succinyl-L-homoserine + Hydrogen sulfide <=> L-Homocysteine + Succinate (R01288, EC 2.5.1.48). Catalysed by cystathionine gamma-synthase: metB (ABFZ83_02975).

This pathway is Sulfur metabolism - Hyphococcus formosus.
KEGG pathway hfo00920
Class: Metabolism > Energy metabolism

## Modules complete in this genome
* Cysteine biosynthesis, serine => cysteine (M00021)
